Galactose metabolism in Paenibacillus massiliensis 2301065 DSM 16942
Subsystem of EMBL GEMs Paenibacillus massiliensis 2301065 DSM 16942, a genome-scale metabolic model of Paenibacillus massiliensis 2301065 DSM 16942. It holds 6 reactions and 4 genes.
The model file names no subsystems; reactions are grouped by the subsystem or pathway that their identifiers have in BiGG, VMH, KEGG or MetaCyc, so a group may be only a fragment of its pathway.

- H2O + Lactose-6-phosphate -> D-Glucose + D-Galactose 6-phosphate in the cytosol. 6-phospho-beta-galactosidase, encoded by WP_018885285.1.
- D-Galactose 6-phosphate <-> D-Tagatose 6-phosphate in the cytosol. Galactose-6-phosphate isomerase, no gene assigned.
- Alpha-D-Galactose 1-phosphate + H+ + UTP <-> Diphosphate + UDPgalactose in the cytosol. Galactose 1 phosphate uridylyltransferase (EC 2.7.7.64), encoded by WP_018884708.1.
- H2O + Raffinose -> D-Galactose + Sucrose in the cytosol. Raffinose galactohydrolase (EC 3.2.1.22), encoded by WP_018887894.1.
- H2O + Tryptophanyl-beta-D-glucuronide -> D-Glucuronate + H+ + L-Tryptophan in the cytosol. Beta-glucuronidase (tryptophanyl), encoded by WP_018884505.1.
- L-Tryptophan + UDP-D-glucuronate <-> UDP + Tryptophanyl-beta-D-glucuronide in the cytosol. Glucuronosyltransferase (tryptophanyl), no gene assigned.

Genes: WP_018885285.1, WP_018884708.1, WP_018884505.1, WP_018887894.1